One subsystem of Gut microbiome atlas model msp_0889, a genome-scale metabolic model of unclassified Phascolarctobacterium (metagenomic species pangenome msp_0889): 3 reactions.
The model file names no subsystems; reactions are grouped by the subsystem or pathway that their identifiers have in BiGG, VMH, KEGG or MetaCyc, so a group may be only a fragment of its pathway.

1. D-Fructose 6-phosphate:D-glyceraldehyde-3-phosphate glycolaldehyde, EC 2.2.1.1
   D-fructose-6-phosphate + Glyceraldehyde3-phosphate ⇌ D-Xylulose5-phosphate + D-Erythrose4-phosphate  (cytosol)

2. Sedoheptulose 1,7-bisphosphate D-glyceraldehyde-3-phosphate-lyase, EC 4.1.2.13
   Sedoheptulose 1,7-bisphosphate ⇌ Glycerone-phosphate + D-Erythrose4-phosphate  (cytosol)

3. ATP:sedoheptulose 7-phosphate, EC 2.7.1.14
   ATP + Volemulose → ADP + Sedoheptulose7-phosphate  (cytosol)

Subsystem: Carbon fixation in photosynthetic organisms